One subsystem of EMBL GEMs Photobacterium jeanii R 40508, a genome-scale metabolic model of Photobacterium jeanii R 40508: 12 reactions and 21 genes.
The model file names no subsystems; reactions are grouped by the subsystem or pathway that their identifiers have in BiGG, VMH, KEGG or MetaCyc, so a group may be only a fragment of its pathway.

- Acetate + ATP <-> Acetyl phosphate + ADP in the cytosol. Acetate kinase (EC 2.7.2.15), encoded by WP_068327618.1 or WP_068329856.1.
- Acetyl-CoA + Phosphate <-> Acetyl phosphate + Coenzyme A in the cytosol. Phosphotransacetylase (EC 2.3.1.8), encoded by WP_068329859.1.
- Acetate + ATP + Coenzyme A -> Acetyl-CoA + AMP + Diphosphate in the cytosol. Acetyl-CoA synthetase (EC 6.2.1.1), encoded by WP_068330685.1 or WP_084406683.1.
- Acetaldehyde + Coenzyme A + Nicotinamide adenine dinucleotide <-> Acetyl-CoA + H+ + Nicotinamide adenine dinucleotide - reduced in the cytosol. Acetaldehyde dehydrogenase (acetylating) (EC 1.2.1.10), encoded by WP_068329124.1 or WP_068333577.1.
- Acetyl-CoA + 2 H+ + 2 Nicotinamide adenine dinucleotide - reduced -> Coenzyme A + Ethanol + 2 Nicotinamide adenine dinucleotide in the cytosol. Acetaldehyde dehydrogenase, encoded by WP_068329124.1.
- Ethanol + Nicotinamide adenine dinucleotide <-> Acetaldehyde + H+ + Nicotinamide adenine dinucleotide - reduced in the cytosol. Alcohol dehydrogenase (ethanol) (EC 1.1.1.71), encoded by WP_068329124.1 or WP_068331255.1 or WP_068332184.1 or WP_068333107.1 or WP_068333571.1.
- Acetaldehyde + H+ + Nicotinamide adenine dinucleotide - reduced -> Ethanol + Nicotinamide adenine dinucleotide in the cytosol. Alcohol dehydrogenase  reverse rxn  acetaldehyde   ethanol (EC 1.1.1.71), encoded by WP_068332184.1 or WP_068333107.1.
- D-Lactate + Nicotinamide adenine dinucleotide <-> H+ + Nicotinamide adenine dinucleotide - reduced + Pyruvate in the cytosol. D-lactate dehydrogenase (EC 1.1.1.28), encoded by WP_068332139.1.
- Coenzyme A + Pyruvate -> Acetyl-CoA + Formate in the cytosol. Pyruvate formate lyase (EC 2.3.1.54), encoded by WP_068329781.1 or WP_068330972.1 or (WP_068329781.1 and WP_068329793.1) or (WP_068329793.1 and WP_068330972.1) or (WP_068333566.1 and WP_068333569.1) or (WP_068329781.1 and WP_068329793.1 and WP_068330972.1).
- Coenzyme A + H+ + Pyruvate + Flavodoxin (oxidized) - obsolete -> Acetyl-CoA + CO2 + Flavodoxin (reduced) - obsolete in the cytosol. Pyruvate flavodoxin oxidoreductase (EC 1.2.7.-, 1.2.7.1), encoded by (WP_068329305.1 and WP_068331977.1) or (WP_068330982.1 and WP_068331977.1).
- Coenzyme A + 2 Flavodoxin semi oxidized + Pyruvate -> Acetyl-CoA + CO2 + 2 Flavodoxin reduced + H+ in the cytosol. Pyruvate synthase, encoded by WP_068331977.1 or (WP_068329305.1 and WP_068331977.1) or (WP_068330982.1 and WP_068331977.1).
- H+ + Oxaloacetate -> CO2 + Pyruvate in the cytosol. Oxaloacetate decarboxylase (EC 4.1.1.3), encoded by WP_068332286.1.

Genes: WP_068329124.1, WP_068333577.1, WP_068327618.1, WP_068329856.1, WP_068330685.1, WP_084406683.1, WP_068332184.1, WP_068333107.1, WP_068331255.1, WP_068333571.1, WP_068332139.1, WP_068332286.1, WP_068329781.1, WP_068330972.1, WP_068329793.1, WP_068333566.1, WP_068333569.1, WP_068329305.1, WP_068331977.1, WP_068330982.1, WP_068329859.1

Subsystem: Pyruvate metabolism